Organism: Zea mays CML277
Source: MaizeGDB_E2P2_CML277 E2P2 pathway table (computationally predicted pathway/genome database)

Steps:
1. chorismate => isochorismate (EC 5.4.4.2)
   enzyme: isochorismate synthase, encoded by Zm00024ab317200
2. H+ + isochorismate + 2-oxoglutarate => (1R,2S,5S,6S)-2-succinyl-5-enolpyruvyl-6-hydroxycyclohex-3-ene-1-carboxylate + CO2 (EC 2.2.1.9)
   enzyme: 2-succinyl-5-enolpyruvyl-6-hydroxy-3-cyclohexene-1-carboxylic-acid synthase, encoded by Zm00024ab249340
3. (1R,2S,5S,6S)-2-succinyl-5-enolpyruvyl-6-hydroxycyclohex-3-ene-1-carboxylate => (1R,6R)-6-hydroxy-2-succinylcyclohexa-2,4-diene-1-carboxylate + pyruvate (EC 4.2.99.20)
   enzyme: 2-succinyl-6-hydroxy-2,4-cyclohexadiene-1-carboxylate synthase, encoded by Zm00024ab148130, Zm00024ab249340
4. (1R,6R)-6-hydroxy-2-succinylcyclohexa-2,4-diene-1-carboxylate => 2-succinylbenzoate + H2O (EC 4.2.1.113)
   enzyme: o-succinylbenzoate synthase, encoded by Zm00024ab249340
5. ATP + 2-succinylbenzoate + coenzyme A => 4-(2'-carboxyphenyl)-4-oxobutyryl-CoA + ADP + phosphate (EC 6.2.1.26)
   enzyme: o-succinylbenzoate--CoA ligase, encoded by Zm00024ab266460
6. H+ + 4-(2'-carboxyphenyl)-4-oxobutyryl-CoA => 1,4-dihydroxy-2-naphthoyl-CoA + H2O (EC 4.1.3.36)
   enzyme: 1,4-dihydroxy-2-naphthoyl-CoA synthase, encoded by Zm00024ab160360
7. 1,4-dihydroxy-2-naphthoyl-CoA + H2O => H+ + 1,4-dihydroxy-2-naphthoate + coenzyme A (EC 3.1.2.28)
   enzyme: 1,4-dihydroxy-2-naphthoyl-CoA hydrolase, encoded by Zm00024ab033710, Zm00024ab220650, Zm00024ab249340, Zm00024ab312780, Zm00024ab427260, Zm00024ab427270

Genes (10): Zm00024ab317200, Zm00024ab249340, Zm00024ab148130, Zm00024ab266460, Zm00024ab160360, Zm00024ab033710, Zm00024ab220650, Zm00024ab312780, Zm00024ab427260, Zm00024ab427270

Pathway name: 1,4-dihydroxy-2-naphthoate biosynthesis II (plants)

Identifier: PWY-5791
Synonyms: DHNA biosynthesis
Pathway class: 1,4-Dihydroxy-2-Naphthoate Biosynthesis
Linked pathways: chorismate -> chorismate biosynthesis I

Summary (from the reference record of this pathway):
1,4-dihydroxy-2-naphthoate is a branch point metabolite leading to the biosynthesis of menaquinone (vitamin K2, in bacteria), phylloquinone (vitamin K1 in plants), and many plant pigments, including some two-ring naphthoquinones (such as lawsone and juglone) and the three-ring anthraquinones (such as alizarin and munjistin). These pigments are mostly found in Rubiaceae, where at least some of them are phytoalexins involved in plant defense. Many of these pigments were used as dyes since the early human history. The benzenoid ring (or A ring) of 1,4-dihydroxy-2-naphthoate is derived from chorismate, derived via the shikimate pathway. The quinone ring (or B ring) is formed by addition of 2-oxoglutarate. In plant cell cultures protein synthesis and enzyme activities of isochorismate synthase, O-succinylbenzoate synthase, and O-succinylbenzoate-CoA ligase were found coincide with quinone production. Note that the plant pathway and the bacterial pathway differ at the step of O-succinylbenzoate-CoA ligase. The plant enzyme, shown here, hydrolyzes ATP to ADP and phosphate. The bacterial enzymes, such as o-succinylbenzoate—CoA ligase from Escherichia coli, hydrolyze ATP to AMP and pyrophosphate.
